Integrated stress response (ISR) signaling pathway - Acidianus sulfidivorans
KEGG pathway asul04156
Organism: Acidianus sulfidivorans (Prokaryotes > Archaea > Thermoproteota > Acidianus)
The steps and any description are KEGG's general ones. This genome's genes are matched to them by orthology.
Only part of this genome's gene assignments is listed here.
Class: Cellular Processes > Cell growth and death

## Genes
DFR86_08965: translation initiation factor IF-2 subunit alpha [K03237]
